Subunit: PTPRG
Organism: Homo sapiens

Predicted complexes listed under this subunit:
- PODXL, PTPRG, NATD1 [hu.MAP3]
- PODXL, PTPRG, NATD1, HSPA12B [hu.MAP3]
- PODXL, PTPRG, NATD1, PIK3IP1, HSPA12B [hu.MAP3]
- PODXL, HSPA12A, PTPRG, AKAP12, NATD1, HSPA12B [hu.MAP3]